Phosphatidylglycerol biosynthesis in Priestia aryabhattai

Class: Phospholipid metabolism. Proteins placed by automatic annotation (unreviewed entries).

Sub-pathway: phosphatidylglycerol from CDP-diacylglycerol
Step 1 of 2: CDP-diacylglycerol--glycerol-3-phosphate 1-phosphatidyltransferase (EC 2.7.8.5). Genes: HNP21_003900 (A0A1S2C2X7)
  a CDP-1,2-diacyl-sn-glycerol + sn-glycerol 3-phosphate = a 1,2-diacyl-sn-glycero-3-phospho-(1'-sn-glycero-3'-phosphate) + CMP + H(+) [RHEA:12593]
